# Tetrahydromonapterin Biosynthesis (SMP0472218, PW493134)

Organism: Veillonella atypica ACS-049-V-Sch6
Category: Metabolite Pathway / Metabolic
Propagated by homology from SMP0002057

## Summary
This pathway demonstrates the biosynthesis of tetrahydromonapterin in E.coli. However, it is still unclear about biological role of tetrahydromonapterin. GTP cyclohydrolase 1 generates formic acid and 7,8-dihydroneopterin 3'-triphosphate with cofactor GTP and water. 7,8-dihydroneopterin 3'-triphosphate is converted to dihydromonapterin-triphosphate by d-erythro-7,8-dihydroneopterin triphosphate epimerase (folX). Later, dihydromonapterin-triphosphate is hydroxylated to dihydromethysticin, and eventually form tetrahydromonapterin via dihydromonapterin reductase (folM) with cofactor NADPH.

## Proteins
GTP cyclohydrolase 1; 7,8-dihydroneopterin aldolase; 3-oxoacyl-[acyl-carrier-protein] reductase

## Genes in the diagram
folE, folB, fabG

## Compounds and other labels in the diagram
7,8-dihydroneopterin 3'-triphosphate; Dihydromethysticin; Dihydromonapterin-triphosphate; Formic acid; Guanosine triphosphate; Hydrogen Ion; NADP; NADPH; Phosphate; Tetrahydromonapterin; Water